# Amino acid metabolism > biosynthesis > serine family > cysteine

Organism: Coffea canephora
Source: MapMan bin assignment (PLAZA 5.0)

Amino acid metabolism > biosynthesis > serine family > cysteine > serine O-acetyltransferase (SAT) (4):
- Cc06_g11160
- Cc04_g02110
- Cc05_g14780
- Cc07_g11640

Amino acid metabolism > biosynthesis > serine family > cysteine > O-acetylserine sulfydrylase (OASS) (2):
Cc03_g03820, Cc03_g14430

Identifier: 4.1.4.2
Parent bin: Amino acid metabolism > biosynthesis > serine family
Child terms with annotated genes: Amino acid metabolism > biosynthesis > serine family > cysteine > serine O-acetyltransferase (SAT) (4); Amino acid metabolism > biosynthesis > serine family > cysteine > O-acetylserine sulfydrylase (OASS) (2)
